Polypeptide chain elongation in Phtheirospermum japonicum

Class: Protein biosynthesis. Proteins placed by automatic annotation (unreviewed entries).

Other members. Genes: PHJA_000235200 (A0A830B6L9), PHJA_000322700 (A0A830BAH6), PHJA_000885100 (A0A830BUZ7)
